Pathway: Efferocytosis - Trichosurus vulpecula (common brushtail)
KEGG pathway tvp04148
Organism: Trichosurus vulpecula (common brushtail) (Eukaryotes > Animals > Mammals > other Metatheria)
Derived from the reference map by orthology, which does not show that the pathway is active here.
Class: Cellular Processes > Transport and catabolism

Interactions and regulation (reference wiring, genes placed by orthology)
Key: -> activation, -| inhibition, => induced expression, =| repressed expression, --- binding, -+- dissociation, ..> indirect effect, -/- lost interaction, ... state change.
CASP3/118853360 [CASP3] -> XKR9 group (XKR9, XKR4, XKR6, XKR7)
CASP3/118853360 [CASP3] -| ATP8A2 group (ATP8A2, ATP8A1, ATP11C, ATP11B, ATP11A)
XKR9 group --- BSG/118837397 [BSG]
XKR9 group ... Phosphatidylserine
Phosphatidylserine --- MFGE8; GAS6; PROS1; ADGRB1; HAVCR2/118844689 [TIMD4]; AGER; STAB1/STAB2
MFGE8 --- ITGAV
ITGAV --- ITGB3/ITGB5
ITGB3/ITGB5 --- PTK2
PTK2 phosphorylates BCAR1
BCAR1 --- CRKL/CRK
CRKL/CRK -> DOCK1 (binding/association)
DOCK1 -> RAC1/118857595 [RAC1]
RAC1/118857595 [RAC1] -> ABCA1
GAS6 --- MERTK; TYRO3
MERTK -> MAPK3/MAPK1 (indirect effect)
MAPK3/MAPK1 => PTGS2; ATP2A1/ATP2A2/ATP2A3 (indirect effect)
PTGS2 -> Prostaglandin E2 (indirect effect)
Prostaglandin E2 -> PTGER2/PTGER4
PTGER2/PTGER4 -> CREB1 (indirect effect)
CREB1 => TGFB1
ATP2A1/ATP2A2/ATP2A3 -| CAMK2G group (CAMK2G, CAMK2B, CAMK2A, CAMK2D) (indirect effect)
CAMK2G group phosphorylates MAPK11 group (MAPK11, MAPK12, MAPK14, MAPK13)
MAPK11 group phosphorylates MAPKAPK2
MAPKAPK2 ... ALOX5 (phosphorylation)
TYRO3 --- ELMO1
ELMO1 --- DOCK1
PROS1 --- MERTK; TYRO3
ADGRB1 --- ELMO1
HAVCR2/118844689 [TIMD4] -> RAC1/118857595 [RAC1]
AGER --- RAC1/118857595 [RAC1]
STAB1/STAB2 --- GULP1
GULP1 -> RAC1/118857595 [RAC1]
ATP8A2 group --- CDC50B/CDC50A/118837179 [TMEM30]
ATP8A2 group ... Phosphatidylserine
ATP --- P2RY2/P2RY12
UTP --- P2RY2/P2RY12
Sphingosine 1-phosphate --- S1PR1
S1PR1 -> NFATC2 group (NFATC2, NFATC1, NFATC3, NFATC4)
NFATC2 group => HIF1A/ARNT
HIF1A/ARNT => EPO
EPO --- EPOR
EPOR -> JAK2
JAK2 phosphorylates MAPK3/MAPK1
MAPK3/MAPK1 -> CEBPB
CEBPB => PPARG
PPARG --- RXRA
PPARG => MERTK; GAS6; MFGE8; CD36
CX3CL1 --- CX3CR1
CX3CR1 => MERTK (indirect effect)
THBS1 --- CD36
CD36 -> MAP2K1/MAP2K2 (indirect effect)
MAP2K1/MAP2K2 phosphorylates MAPK3/MAPK1
ANO3 group (ANO3, ANO4, ANO5, ANO7, ANO9, 118836422 [ANO7]) ... Phosphatidylserine
CALR/118846676 [CALR] --- LRP1; C1QA/C1QB/C1QC
C1QA/C1QB/C1QC --- LRP1; SCARF1
LRP1 --- GULP1
SCARF1 --- GULP1
PECAM1 --- PECAM1
PECAM1 -> PTPN6
ADAM17 group (ADAM17, ADAM10, ADAM9, 118832264 [ADAM10]) -| MERTK
MEGF11/MEGF10 --- C1QA/C1QB/C1QC; GULP1
RAB5A/RAB5B/RAB5C --- TGFBRAP1 group (TGFBRAP1, VPS8, VPS11, VPS16, VPS18, VPS33A)
S-Adenosyl-L-methionine -> DNMT3A
DNMT3A -| DUSP7 group (DUSP7, DUSP2, DUSP16, DUSP8, DUSP4, DUSP5) (indirect effect)
DUSP7 group -| MAPK3/MAPK1
NAD+ -> SIRT1
SIRT1 -> PBX1
PBX1 => IL10
SLC66A1 ... L-Arginine
VPS11 group (VPS11, VPS16, VPS18, VPS33A, VPS39, VPS41) --- RAB7A/RAB7B
LIPA/118828476 [LIPA] -> NR1H3/NR1H2; PPARD/PPARG
NR1H3/NR1H2 => 118856898 [ALOX15]; ABCA1; TGFB1
PLA2G15 -> PPARD/PPARG

Genes
118856898: arachidonate 15-lipoxygenase [K00460; EC 1.13.11.33]
ALOX5 (118828798): arachidonate 5-lipoxygenase [K00461; EC 1.13.11.34]
118828476: lysosomal acid lipase/cholesteryl ester hydrolase [K01052; EC 3.1.1.13]
LIPA (118828835): lysosomal acid lipase/cholesteryl ester hydrolase [K01052; EC 3.1.1.13]
ARG2 (118830240): arginase [K01476; EC 3.5.3.1]
118843494: arginase [K01476; EC 3.5.3.1]
ARG1 (118856322): arginase [K01476; EC 3.5.3.1]
CASP3 (118853359): caspase 3 [K02187; EC 3.4.22.56]
118853360: caspase 3 [K02187; EC 3.4.22.56]
PANX1 (118837438): pannexin 1 [K03443]
PROS1 (118846303): protein S [K03908]
C1QA (118839561): complement C1q subcomponent subunit A [K03986]
C1QB (118839697): complement C1q subcomponent subunit B [K03987]
C1QC (118840458): complement C1q subcomponent subunit C [K03988]
CX3CR1 (118851899): CX3C chemokine receptor 1 [K04192]
PTGER2 (118840973): prostaglandin E receptor 2 [K04259]
PTGER4 (118834588): prostaglandin E receptor 4 [K04261]
P2RY2 (118838701): P2Y purinoceptor 2 [K04269]
S1PR1 (118858438): sphingosine 1-phosphate receptor 1 [K04288]
P2RY12 (118845346): P2Y purinoceptor 12 [K04298]
MAP2K1 (118829086): mitogen-activated protein kinase kinase 1 [K04368; EC 2.7.12.2]
MAP2K2 (118849940): mitogen-activated protein kinase kinase 2 [K04369; EC 2.7.12.2]
MAPK3 (118830980): mitogen-activated protein kinase 1/3 [K04371; EC 2.7.11.24]
MAPK1 (118847476): mitogen-activated protein kinase 1/3 [K04371; EC 2.7.11.24]
RAC1 (118834000): Ras-related C3 botulinum toxin substrate 1 [K04392]
118857595: Ras-related C3 botulinum toxin substrate 1 [K04392]
CASP7 (118859088): caspase 7 [K04397; EC 3.4.22.60]
CRKL (118849697): C-crk adapter molecule crk [K04438]
CRK (118856613): C-crk adapter molecule crk [K04438]
MAPK11 (118851558): p38 MAP kinase [K04441; EC 2.7.11.24]
MAPK12 (118851839): p38 MAP kinase [K04441; EC 2.7.11.24]
MAPK14 (118856435): p38 MAP kinase [K04441; EC 2.7.11.24]
MAPK13 (118857305): p38 MAP kinase [K04441; EC 2.7.11.24]
MAPKAPK2 (118848673): mitogen-activated protein kinase-activated protein kinase 2 [K04443; EC 2.7.11.1]
NFATC1 (118852739): nuclear factor of activated T-cells, cytoplasmic 1 [K04446]
JAK2 (118832282): Janus kinase 2 [K04447; EC 2.7.10.2]
DUSP7 (118832350): (RefSeq) dual specificity protein phosphatase 7 [K04459; EC 3.1.3.16, 3.1.3.48]
DUSP2 (118843713): (RefSeq) dual specificity protein phosphatase 2 [K04459; EC 3.1.3.16, 3.1.3.48]
DUSP16 (118849487): (RefSeq) dual specificity protein phosphatase 16 [K04459; EC 3.1.3.16, 3.1.3.48]
DUSP8 (118852582): (RefSeq) dual specificity protein phosphatase 8 [K04459; EC 3.1.3.16, 3.1.3.48]
DUSP4 (118852715): (RefSeq) dual specificity protein phosphatase 4 [K04459; EC 3.1.3.16, 3.1.3.48]
DUSP5 (118859200): (RefSeq) dual specificity protein phosphatase 5 [K04459; EC 3.1.3.16, 3.1.3.48]
PPARD (118857214): peroxisome proliferator-activated receptor delta [K04504]
CAMK2G (118828014): calcium/calmodulin-dependent protein kinase (CaM kinase) II [K04515; EC 2.7.11.17]
CAMK2B (118841496): calcium/calmodulin-dependent protein kinase (CaM kinase) II [K04515; EC 2.7.11.17]
CAMK2A (118844613): calcium/calmodulin-dependent protein kinase (CaM kinase) II [K04515; EC 2.7.11.17]
CAMK2D (118854006): calcium/calmodulin-dependent protein kinase (CaM kinase) II [K04515; EC 2.7.11.17]
LRP1 (118849857): low-density lipoprotein receptor-related protein 1 (alpha-2-macroglobulin receptor) [K04550]
ADGRB1 (118833918): adhesion G protein-coupled receptor B1 [K04596]
SPHK2 (118837756): sphingosine kinase [K04718; EC 2.7.1.91]
SPHK1 (118845647): sphingosine kinase [K04718; EC 2.7.1.91]
EPOR (118834663): erythropoietin receptor [K05079]
TYRO3 (118859118): TYRO3 protein tyrosine kinase 3 [K05116; EC 2.7.10.1]
MERTK (118844557): c-mer proto-oncogene tyrosine kinase [K05117; EC 2.7.10.1]
EPO (118857944): erythropoietin [K05437]
IL10 (118848292): interleukin-10 [K05443]
GAS6 (118845383): growth arrest-specific 6 [K05464]
CX3CL1 (118844748): fractalkine [K05508]
ABCA1 (118831736): ATP-binding cassette, subfamily A (ABC1), member 1 [K05641]
PTPN6 (118851808): (RefSeq) tyrosine-protein phosphatase non-receptor type 6 isoform X1 [K05697; EC 3.1.3.48]
PTK2 (118833692): (RefSeq) focal adhesion kinase 1 isoform X1 [K05725; EC 2.7.10.2]
BCAR1 (118843761): breast cancer anti-estrogen resistance 1 [K05726]
ATP2A1 (118830870): P-type Ca2+ transporter type 2A [K05853; EC 7.2.2.10]
ATP2A2 (118833312): P-type Ca2+ transporter type 2A [K05853; EC 7.2.2.10]
ATP2A3 (118846113): P-type Ca2+ transporter type 2A [K05853; EC 7.2.2.10]
CREB1 (118848850): cyclic AMP-responsive element-binding protein 1 [K05870]
ADAM17 (118841488): disintegrin and metalloproteinase domain-containing protein 17 [K06059; EC 3.4.24.86]
PLA2G15 (118842654): lysophospholipase III [K06129; EC 3.1.1.5]
CD36 (118851953): CD36 antigen [K06259]
CD47 (118838705): CD47 antigen (Rh-related antigen, integrin-associated signal transducer) [K06266]
PECAM1 (118848177): platelet/endothelial cell adhesion molecule [K06471]
ITGAV (118836076): integrin alpha V [K06487]
ITGB3 (118846984): integrin beta 3 [K06493]
118837397: basigin [K06535]
BSG (118851995): basigin [K06535]
ITGB5 (118838063): integrin beta 5 [K06588]
ADAM10 (118828589): disintegrin and metalloproteinase domain-containing protein 10 [K06704; EC 3.4.24.81]
118832264: disintegrin and metalloproteinase domain-containing protein 10 [K06704; EC 3.4.24.81]
ADAM9 (118843004): disintegrin and metalloproteinase domain-containing protein 9 [K06834; EC 3.4.24.-]
118840446: tyrosine-protein phosphatase non-receptor type 11-like isoform X1 [K07293; EC 3.1.3.48]
PTPN11 (118844772): (RefSeq) tyrosine-protein phosphatase non-receptor type 11 isoform X1 [K07293; EC 3.1.3.48]
SLC2A1 (118839846): MFS transporter, SP family, solute carrier family 2 (facilitated glucose transporter), member 1 [K07299]
RAB14 (118842925): Ras-related protein Rab-14 [K07881]
RAB5A (118850587): Ras-related protein Rab-5A [K07887]
RAB5B (118852072): Ras-related protein Rab-5B [K07888]
RAB5C (118848959): Ras-related protein Rab-5C [K07889]
RAB7A (118832006): Ras-related protein Rab-7A [K07897; EC 3.6.5.2]
RAB7B (118848790): Ras-related protein Rab-7B [K07898]
RAB17 (118855775): Ras-related protein Rab-17 [K07909]
CALR (118846171): calreticulin [K08057]
118846676: calreticulin [K08057]
SLC16A1 (118857344): MFS transporter, MCT family, solute carrier family 16 (monocarboxylic acid transporters), member 1 [K08179]
HIF1A (118828341): hypoxia-inducible factor 1 alpha [K08268]
RXRA (118843724): retinoid X receptor alpha [K08524]
PPARG (118830830): peroxisome proliferator-activated receptor gamma [K08530]
NR1H2 (118839946): liver X receptor beta [K08535]
NR1H3 (118853907): liver X receptor alpha [K08536]
CPT1A (118853109): carnitine O-palmitoyltransferase 1, liver isoform [K08765; EC 2.3.1.21]
ARNT (118858512): aryl hydrocarbon receptor nuclear translocator [K09097]
PBX1 (118845929): pre-B-cell leukemia transcription factor 1 [K09355]
CEBPB (118844799): CCAAT/enhancer binding protein (C/EBP), beta [K10048]
CH25H (118829392): cholesterol 25-hydroxylase [K10223; EC 1.14.99.38]
SIRT1 (118830255): NAD-dependent protein deacetylase sirtuin-1 [K11411; EC 2.3.1.286]
PTGS2 (118846778): prostaglandin-endoperoxide synthase 2 [K11987; EC 1.14.99.1]
ELMO1 (118831026): engulfment and cell motility protein 1 [K12366]
SGK1 (118856493): serum/glucocorticoid-regulated kinase 1 [K13302; EC 2.7.11.1]
TGFB1 (118838177): transforming growth factor beta-1 proprotein [K13375]
DOCK1 (118828098): dedicator of cytokinesis protein 1 [K13708]
ATP8A2 (118838630): phospholipid-transporting ATPase [K14802; EC 7.6.2.1]
ATP8A1 (118853198): phospholipid-transporting ATPase [K14802; EC 7.6.2.1]
PLA2G6 (118850042): calcium-independent phospholipase A2 [K16343; EC 3.1.1.4]
THBS1 (118828152): thrombospondin 1 [K16857]
MFGE8 (118829053): lactadherin [K17253]
NFATC2 (118844885): nuclear factor of activated T-cells, cytoplasmic 2 [K17332]
NFATC3 (118841355): nuclear factor of activated T-cells, cytoplasmic 3 [K17333]
NFATC4 (118828809): nuclear factor of activated T-cells, cytoplasmic 4 [K17334]
DNMT3A (118842931): DNA (cytosine-5)-methyltransferase 3 [K17398; EC 2.1.1.37]
STAB2 (118850707): stabilin-2 [K19013]
STAB1 (118830812): stabilin-1 [K19020]
ANO5 (118853196): anoctamin-5 [K19480]
ANO3 (118854393): anoctamin-3 [K19498]
ANO4 (118850530): anoctamin-4 [K19499]
118836422: anoctamin-7 [K19501]
ANO7 (118847385): anoctamin-7 [K19501]
ANO9 (118853085): anoctamin-9 [K19503]
CPT1B (118850376): carnitine O-palmitoyltransferase 1, muscle isoform [K19523; EC 2.3.1.21]
CPT1C (118836278): carnitine O-palmitoyltransferase 1, brain isoform [K19524; EC 2.3.1.21]
AGER (118856185): receptor for advanced glycosylation end products [K19722]
TGFBRAP1 (118847727): vacuolar protein sorting-associated protein 3 [K20177]
VPS8 (118856864): vacuolar protein sorting-associated protein 8 [K20178]
VPS11 (118838037): vacuolar protein sorting-associated protein 11 [K20179]
VPS16 (118854064): vacuolar protein sorting-associated protein 16 [K20180]
VPS18 (118829362): vacuolar protein sorting-associated protein 18 [K20181]
VPS33A (118855372): vacuolar protein sorting-associated protein 33A [K20182]
VPS39 (118828644): Vam6/Vps39-like protein vacuolar protein sorting-associated protein 39 [K20183]
VPS41 (118830956): vacuolar protein sorting-associated protein 41 [K20184]
HAVCR2 (118844259): hepatitis A virus cellular receptor 2 [K20414]
GULP1 (118835449): PTB domain-containing engulfment adapter protein 1 [K23285]
SLC66A1 (118836430): solute carrier family 66 (lysosomal lysine-arginine transporter), member 1 [K23678]
MEGF11 (118828903): multiple epidermal growth factor-like domains protein 10/11 [K24068]
MEGF10 (118852900): multiple epidermal growth factor-like domains protein 10/11 [K24068]
SCARF1 (118858719): scavenger receptor class F member 1 [K24318]
XKR4 (118834928): XK-related protein 4/6/7 [K26811]
XKR6 (118843906): XK-related protein 4/6/7 [K26811]
XKR7 (118845073): XK-related protein 4/6/7 [K26811]
XKR9 (118828038): XK-related protein 9 [K26814]
ATP11C (118832508): phospholipid-transporting ATPase [K26934; EC 7.6.2.1]
ATP11B (118847857): phospholipid-transporting ATPase [K26934; EC 7.6.2.1]
ATP11A (118848182): phospholipid-transporting ATPase [K26934; EC 7.6.2.1]
CDC50B (118828934): cell cycle control protein 50 [K26935]
118837179: cell cycle control protein 50 [K26935]
CDC50A (118856116): cell cycle control protein 50 [K26935]
118844689: T-cell immunoglobulin and mucin domain-containing protein 4 [K26936]
